Protein homeostasis > protein quality control > mitochondrial Hsp70 chaperone system > co-chaperone (Hsp40)
Miscanthus sinensis, MapMan bin assignment (PLAZA 5.0)

Identifier: 19.1.3.2
Parent bin: Protein homeostasis > protein quality control > mitochondrial Hsp70 chaperone system

Genes assigned to this bin (6):
Misin14G050900, Misin15G073300, Misin18G006600, Misin18G095300, Misin19G094900, MisinT372100
